Organism: Legionella santicrucis. Proteins placed by automatic annotation (unreviewed entries).

Sub-pathway: (R)-pantoate from 3-methyl-2-oxobutanoate
Step 1 of 2: 3-methyl-2-oxobutanoate hydroxymethyltransferase (EC 2.1.2.11). Genes: panB (Lsan_0520, A0A0W0ZC07)
  (6R)-5,10-methylene-5,6,7,8-tetrahydrofolate + 3-methyl-2-oxobutanoate + H2O = 2-dehydropantoate + (6S)-5,6,7,8-tetrahydrofolate [RHEA:11824]

Sub-pathway: beta-alanine from L-aspartate
Step 1 of 1: aspartate 1-decarboxylase (EC 4.1.1.11). Genes: panD (Lsan_0762, A0A0W0Z901)
  L-aspartate + H(+) = beta-alanine + CO2 [RHEA:19497]

Sub-pathway: (R)-pantothenate from (R)-pantoate and beta-alanine
Step 1 of 1: pantoate--beta-alanine ligase (AMP-forming) (EC 6.3.2.1). Genes: panC (Lsan_0519, A0A0W0ZCP1)
  (R)-pantoate + beta-alanine + ATP = (R)-pantothenate + AMP + diphosphate + H(+) [RHEA:10912]

Pathway: (R)-pantothenate biosynthesis (cofactor biosynthesis) in Legionella santicrucis.
